Pathway: Flavone and flavonol biosynthesis - Apium graveolens (celery)
KEGG pathway agrv00944
Organism: Apium graveolens (celery) (Eukaryotes > Plants > Eudicots > Parsley family)
The steps and any description are KEGG's general ones. This genome's genes are matched to them by orthology.
Only part of this genome's gene assignments is listed here.
Class: Metabolism > Biosynthesis of other secondary metabolites

## Reactions
Apigenin => Luteolin. Apigenin + [Reduced NADPH---hemoprotein reductase] + Oxygen <=> Luteolin + [Oxidized NADPH---hemoprotein reductase] + H2O (R06537, EC 1.14.14.82). Catalysed by flavonoid 3'-monooxygenase: 141700501.
Luteolin => Chrysoeriol. S-Adenosyl-L-methionine + Luteolin <=> S-Adenosyl-L-homocysteine + Chrysoeriol (R03587, EC 2.1.1.42). Catalysed by caffeic acid 3-O-methyltransferase / acetylserotonin O-methyltransferase / flavone 3'-O-methyltransferase: 141693201, 141717290, 141717296.
Kaempferol => Quercetin. Kaempferol + [Reduced NADPH---hemoprotein reductase] + Oxygen <=> Quercetin + [Oxidized NADPH---hemoprotein reductase] + H2O (R06538, EC 1.14.14.82). Catalysed by flavonoid 3'-monooxygenase: 141700501.
Quercetin => Isoquercitrin. UDP-glucose + Quercetin <=> UDP + Isoquercitrin (R02158, EC 2.4.1.91). Catalysed by flavonol 3-O-glucosyltransferase: 141706408.
Kaempferol => Kaempferol 3-O-glucoside. Kaempferol + UDP-glucose <=> Kaempferol 3-O-glucoside + UDP (R06611, EC 2.4.1.91). Catalysed by flavonol 3-O-glucosyltransferase: 141706408.
